A KEGG organism pathway
Organism: Ralstonia pseudosolanacearum GMI1000 (Prokaryotes > Bacteria > Betaproteobacteria > Ralstonia)
The steps and any description are KEGG's general ones. This genome's genes are matched to them by orthology.

Genes:
- mutS (RSc1151): probable dna mismatch repair protein muts. [K03555]
- mutL (RSc2563): probable dna mismatch repair protein mutl. [K03572]
- uvrD (RSc2235): probable dna helicase II protein [K03657; EC 5.6.2.4]
- RSp1276: probable atp-dependent dna helicase II protein [K03657; EC 5.6.2.4]
- sbcB (RSc3125): putative exodeoxyribonucleaseIprotein [K01141; EC 3.1.11.1]
- xseA (RSc2527): probable exodeoxyribonuclease vII large subunit (exonuclease vII large subunit) protein [K03601; EC 3.1.11.6]
- xseB (RSc2223): probable exodeoxyribonuclease vII small subunit (exonuclease vII small subunit) protein [K03602; EC 3.1.11.6]
- recJ (RSc1115): probable single-stranded-dna-specific exonuclease protein [K07462; EC 3.1.-.-]
- ssb (RSc0422): probable single-strand binding protein (ssb) (helix-destabilizing protein). [K03111]
- dnaE1 (RSc2205): probable dna polymerase III (alpha chain) protein [K02337; EC 2.7.7.7]
- dnaN (RSc3441): probable dna polymerase III (beta chain) protein [K02338; EC 2.7.7.7]
- dnaX (RSc1191): probable dna polymerase III (subunits tau and gamma) protein [K02343; EC 2.7.7.7]
- holA (RSc2742): probable dna polymerase III (delta subunit) protein [K02340; EC 2.7.7.7]
- holB (RSc1785): probable dna polymerase III (delta' subunit) protein [K02341; EC 2.7.7.7]
- dnaQ (RSc1872): probable dna polymerase III (epsilon chain) protein [K02342; EC 2.7.7.7]
- holC (RSc2414): probable dna polymerase III (chi subunit) protein [K02339; EC 2.7.7.7]
- ligA (RSc1398): putative dna ligase (polydeoxyribonucleotide synthase [nad+]) protein [K01972; EC 6.5.1.2]

The pathway described above: Mismatch repair - Ralstonia pseudosolanacearum GMI1000
KEGG pathway rso03430
Class: Genetic Information Processing > Replication and repair

DNA mismatch repair (MMR) is a highly conserved biological pathway that plays a key role in maintaining genomic stability. MMR corrects DNA mismatches generated during DNA replication, thereby preventing mutations from becoming permanent in dividing cells. MMR also suppresses homologous recombination and was recently shown to play a role in DNA damage signaling. Defects in MMR are associated with genome-wide instability, predisposition to certain types of cancer including HNPCC, resistance to certain chemotherapeutic agents, and abnormalities in meiosis and sterility in mammalian systems. The Escherichia coli MMR pathway has been extensively studied and is well characterized. In E. coli, the mismatch-activated MutS-MutL-ATP complex licenses MutH to incise the nearest unmethylated GATC sequence. UvrD and an exonuclease generate a gap. This gap is filled by pol III and DNA ligase. The GATC sites are then methylated by Dam. Several human MMR proteins have been identified based on their homology to E. coli MMR proteins. These include human homologs of MutS and MutL. Although E. coli MutS and MutL proteins are homodimers, human MutS and MutL homologs are heterodimers. The role of hemimethylated dGATC sites as a signal for strand discrimination is not conserved from E. coli to human. Human MMR is presumed to be nick-directed in vivo, and is thought to discriminate daughter and template strands using a strand-specific nick.
